A KEGG organism pathway
Organism: Bacillus caldolyticus (Prokaryotes > Bacteria > Bacilli > Geobacillus)
Projected from a reference pathway through KEGG orthologs, so not all of it need apply to this organism.

## Reactions
- 5-Oxoproline => L-Glutamate. ATP + 5-Oxoproline + 2 H2O <=> ADP + Orthophosphate + L-Glutamate (R00251, EC 3.5.2.9). Catalysed by 5-oxoprolinase (ATP-hydrolysing) subunit A: CWI35_02650.
- Glutathione => Glutathione disulfide. Hydrogen peroxide + 2 Glutathione <=> Glutathione disulfide + 2 H2O (R00274, EC 1.11.1.9). Catalysed by glutathione peroxidase: CWI35_01245.
- Glutathione => Cys-Gly + L-Glutamate. Glutathione + H2O <=> Cys-Gly + L-Glutamate (R00494, EC 3.4.19.13). Catalysed by gamma-glutamyltranspeptidase / glutathione hydrolase: CWI35_11375.
- Cys-Gly => Glycine + L-Cysteine. Cys-Gly + H2O <=> L-Cysteine + Glycine (R00899, EC 3.4.11.1). Catalysed by leucyl aminopeptidase: CWI35_13255.
- Glutathione + L-Amino acid => (5-L-Glutamyl)-L-amino acid + Cys-Gly. Glutathione + L-Amino acid <=> Cys-Gly + (5-L-Glutamyl)-L-amino acid (R01262, EC 2.3.2.2). Catalysed by gamma-glutamyltranspeptidase / glutathione hydrolase: CWI35_11375.
- R-S-Glutathione => R-S-Cysteinylglycine + L-Glutamate. R-S-Glutathione + H2O <=> R-S-Cysteinylglycine + L-Glutamate (R03916, EC 2.3.2.2). Catalysed by gamma-glutamyltranspeptidase / glutathione hydrolase: CWI35_11375.
- R-S-Cysteinylglycine => S-Substituted L-cysteine + Glycine. R-S-Cysteinylglycine + H2O <=> S-Substituted L-cysteine + Glycine (R04951, EC 3.4.11.1). Catalysed by leucyl aminopeptidase: CWI35_13255.
- NADP+ => NADPH. Isocitrate + NADP+ <=> 2-Oxoglutarate + CO2 + NADPH + H+ (R00267, EC 1.1.1.42). Catalysed by isocitrate dehydrogenase: CWI35_14525.
- NADP+ => NADPH. 6-Phospho-D-gluconate + NADP+ <=> D-Ribulose 5-phosphate + CO2 + NADPH + H+ (R01528, EC 1.1.1.44). Catalysed by 6-phosphogluconate dehydrogenase: CWI35_16705.
- NADP+ => NADPH. beta-D-Glucose 6-phosphate + NADP+ <=> D-Glucono-1,5-lactone 6-phosphate + NADPH + H+ (R02736, EC 1.1.1.363, 1.1.1.49). Catalysed by glucose-6-phosphate 1-dehydrogenase: CWI35_16755.
- Putrescine => Spermidine. S-Adenosylmethioninamine + Putrescine <=> 5'-Methylthioadenosine + Spermidine (R01920, EC 2.5.1.16). Catalysed by spermidine synthase: CWI35_11005, CWI35_01555.
- Cadaverine => Aminopropylcadaverine. S-Adenosylmethioninamine + Cadaverine <=> 5'-Methylthioadenosine + Aminopropylcadaverine (R08359, EC 2.5.1.16). Catalysed by spermidine synthase: CWI35_11005, CWI35_01555.

Name of this pathway: Glutathione metabolism - Bacillus caldolyticus
KEGG pathway bcal00480
Class: Metabolism > Metabolism of other amino acids
